Drug metabolism - other enzymes - Gigantopelta aegis (peltospirid snail)
KEGG pathway gae00983
Organism: Gigantopelta aegis (peltospirid snail) (Eukaryotes > Animals > other Protostomes > Mollusks)
Genes are placed on KEGG's reference pathway by orthology. The organism may not use every step.
Class: Metabolism > Xenobiotics biodegradation and metabolism

Reactions
Capecitabine (JAN/USP/INN) => 5'-Deoxy-5-fluorocytidine. Capecitabine + H2O <=> 5'-Deoxy-5-fluorocytidine + 1-Pentanol + CO2 (R08220, EC 3.1.1.1). Catalysed by carboxylesterase 1: 121366612.
5'-Deoxy-5-fluorocytidine => Doxifluridine (JP19/INN). 5'-Deoxy-5-fluorocytidine + H2O <=> 5'-Deoxy-5-fluorouridine + Ammonia (R08221, EC 3.5.4.5). Catalysed by cytidine deaminase: 121389640.
Doxifluridine (JP19/INN) => Fluorouracil (JP19/USP/INN). 5'-Deoxy-5-fluorouridine + Orthophosphate <=> 5-FU + 5-Deoxyribose-1-phosphate (R08222, EC 2.4.2.4). Catalysed by thymidine phosphorylase: 121369721.
Fluorouracil (JP19/USP/INN) => 5,6-Dihydro-5-fluorouracil. 5-FU + NADPH + H+ <=> 5,6-Dihydro-5-fluorouracil + NADP+ (R08226, EC 1.3.1.2). Catalysed by dihydropyrimidine dehydrogenase (NADP+): 121375609.
5,6-Dihydro-5-fluorouracil => alpha-Fluoro-beta-ureidopropionic acid. 5,6-Dihydro-5-fluorouracil + H2O <=> alpha-Fluoro-beta-ureidopropionic acid (R08227, EC 3.5.2.2). Catalysed by dihydropyrimidinase: 121381245.
alpha-Fluoro-beta-ureidopropionic acid => alpha-Fluoro-beta-alanine. alpha-Fluoro-beta-ureidopropionic acid + H2O <=> alpha-Fluoro-beta-alanine + CO2 + Ammonia (R08228, EC 3.5.1.6). Catalysed by beta-ureidopropionase: 121367885.
Fluorouracil (JP19/USP/INN) <=> 5-Fluorouridine. 5-FU + alpha-D-Ribose 1-phosphate <=> 5-Fluorouridine + Orthophosphate (R08229, EC 2.4.2.3). Catalysed by uridine phosphorylase: 121366323, 121385477.
5-Fluorouridine => 5-Fluorouridine monophosphate. 5-Fluorouridine + ATP <=> 5-Fluorouridine monophosphate + ADP (R08232, EC 2.7.1.48). Catalysed by uridine kinase: 121374219, 121384551.
5-Fluorouridine monophosphate => 5-Fluorouridine diphosphate. ATP + 5-Fluorouridine monophosphate <=> ADP + 5-Fluorouridine diphosphate (R11891, EC 2.7.4.14). Catalysed by UMP-CMP kinase: 121375435, 121392214.
5-Fluorouridine diphosphate => 5-Fluorodeoxyuridine diphosphate. 5-Fluorodeoxyuridine diphosphate + Thioredoxin disulfide + H2O <=> 5-Fluorouridine diphosphate + Thioredoxin (R11893, EC 1.17.4.1). Catalysed by ribonucleoside-diphosphate reductase subunit M2: 121375403.
5-Fluorodeoxyuridine diphosphate => 5-Fluorodeoxyuridine triphosphate. ATP + 5-Fluorodeoxyuridine diphosphate <=> ADP + 5-Fluorodeoxyuridine triphosphate (R11895, EC 2.7.4.6). Catalysed by nucleoside-diphosphate kinase: 121371060, 121374142, 121383264.
5-Fluorodeoxyuridine triphosphate => 5-Fluorodeoxyuridine monophosphate. 5-Fluorodeoxyuridine triphosphate + H2O <=> 5-Fluorodeoxyuridine monophosphate + Diphosphate (R11896, EC 3.6.1.23). Catalysed by dUTP diphosphatase: 121373111.
5-Fluorodeoxyuridine monophosphate => 5-Fluorodeoxyuridine diphosphate. ATP + 5-Fluorodeoxyuridine monophosphate <=> ADP + 5-Fluorodeoxyuridine diphosphate (R11892, EC 2.7.4.14). Catalysed by UMP-CMP kinase: 121375435, 121392214.
5-Fluorouridine diphosphate => 5-Fluorouridine triphosphate. ATP + 5-Fluorouridine diphosphate <=> ADP + 5-Fluorouridine triphosphate (R11894, EC 2.7.4.6). Catalysed by nucleoside-diphosphate kinase: 121371060, 121374142, 121383264.
Fluorouracil (JP19/USP/INN) <=> Floxuridine (USP/INN). 5-FU + 2-Deoxy-D-ribose 1-phosphate <=> 5-Fluorodeoxyuridine + Orthophosphate (R08230, EC 2.4.2.4). Catalysed by thymidine phosphorylase: 121369721.
Floxuridine (USP/INN) => 5-Fluorodeoxyuridine monophosphate. 5-Fluorodeoxyuridine + ATP <=> 5-Fluorodeoxyuridine monophosphate + ADP (R08233, EC 2.7.1.21). Catalysed by thymidine kinase: 121378750, 121379204, 121389314, 121390532.
Fluorouracil (JP19/USP/INN) => 5-Fluorouridine monophosphate. 5-FU + 5-Phospho-alpha-D-ribose 1-diphosphate <=> 5-Fluorouridine monophosphate + Diphosphate (R08231, EC 2.4.2.10). Catalysed by uridine monophosphate synthetase: 121382272.
Mercaptopurine (INN) => 6-Thiourate. 6-Mercaptopurine + 2 H2O + 2 Oxygen <=> 6-Thiourate + 2 Hydrogen peroxide (R08235, EC 1.17.3.2). Catalysed by xanthine dehydrogenase/oxidase: 121370649, 121371427, 121371431, 121371433, 121379110, 121381254.
Mercaptopurine (INN) => 6-Methylmercaptopurine. 6-Mercaptopurine + S-Adenosyl-L-methionine <=> 6-Methylmercaptopurine + S-Adenosyl-L-homocysteine (R08236, EC 2.1.1.67). Catalysed by thiopurine S-methyltransferase: 121374059, 121374481, 121375833, 121376009, 121376140.
6-Methylmercaptopurine => 6-Methylthiopurine 5'-monophosphate ribonucleotide. 6-Methylmercaptopurine + 5-Phospho-alpha-D-ribose 1-diphosphate <=> 6-Methylthiopurine 5'-monophosphate ribonucleotide + Diphosphate (R08238, EC 2.4.2.8). Catalysed by hypoxanthine phosphoribosyltransferase: 121381356.
Mercaptopurine (INN) => 6-Thioinosine-5'-monophosphate. 6-Mercaptopurine + 5-Phospho-alpha-D-ribose 1-diphosphate <=> 6-Thioinosine-5'-monophosphate + Diphosphate (R08237, EC 2.4.2.8). Catalysed by hypoxanthine phosphoribosyltransferase: 121381356.
6-Thioinosine-5'-monophosphate => 6-Methylthiopurine 5'-monophosphate ribonucleotide. 6-Thioinosine-5'-monophosphate + S-Adenosyl-L-methionine <=> 6-Methylthiopurine 5'-monophosphate ribonucleotide + S-Adenosyl-L-homocysteine (R08239, EC 2.1.1.67). Catalysed by thiopurine S-methyltransferase: 121374059, 121374481, 121375833, 121376009, 121376140.
6-Thioinosine-5'-monophosphate => 6-Thioxanthine 5'-monophosphate. 6-Thioinosine-5'-monophosphate + NAD+ + H2O <=> 6-Thioxanthine 5'-monophosphate + NADH + H+ (R08240, EC 1.1.1.205). Catalysed by IMP dehydrogenase: 121369261.
6-Thioxanthine 5'-monophosphate => 6-Thioguanosine monophosphate. 6-Thioxanthine 5'-monophosphate + ATP + L-Glutamine + H2O <=> 6-Thioguanosine monophosphate + AMP + Diphosphate + L-Glutamate (R08244, EC 6.3.5.2). Catalysed by GMP synthase (glutamine-hydrolysing): 121390051.
6-Thioguanosine monophosphate => 6-Methylthioguanosine monophosphate. 6-Thioguanosine monophosphate + S-Adenosyl-L-methionine <=> 6-Methylthioguanosine monophosphate + S-Adenosyl-L-homocysteine (R08246, EC 2.1.1.67). Catalysed by thiopurine S-methyltransferase: 121374059, 121374481, 121375833, 121376009, 121376140.
6-Mercaptopurine ribonucleoside triphosphate => 6-Thioinosine-5'-monophosphate. 6-Mercaptopurine ribonucleoside triphosphate + H2O <=> 6-Thioinosine-5'-monophosphate + Diphosphate (R08243, EC 3.6.1.66). Catalysed by XTP/dITP diphosphohydrolase: 121375311.
Tioguanine (INN) => 6-Thioguanosine monophosphate. Thioguanine + 5-Phospho-alpha-D-ribose 1-diphosphate <=> 6-Thioguanosine monophosphate + Diphosphate (R08245, EC 2.4.2.8). Catalysed by hypoxanthine phosphoribosyltransferase: 121381356.
N-Acetylisoniazid => Isonicotinic acid + Acetylhydrazine. N-Acetylisoniazid + H2O <=> Acetylhydrazine + Isonicotinic acid (R08249, EC 3.1.1.1). Catalysed by carboxylesterase 1: 121366612.
Hepatotoxins => R-S-Glutathione. Hepatotoxins + Glutathione <=> R-S-Glutathione (R11905, EC 2.5.1.18). Catalysed by glutathione S-transferase: 121366704, 121367910, 121371921, 121372475, 121375278, 121377033, 121377246, 121377311, 121380049, 121382739, 121383476, 121388839, 121389321, 121391761, 121391808; glutathione S-transferase P: 121370754.
Isoniazid (JP19/USP/INN) => Hydrazine + Isonicotinic acid. Isoniazid + H2O <=> Isonicotinic acid + Hydrazine (R08251, EC 3.1.1.1). Catalysed by carboxylesterase 1: 121366612.
Irinotecan (INN) => SN-38. Irinotecan + H2O <=> SN-38 + 1,4'-Bipiperidine-1'-carboxylic acid (R08255, EC 3.1.1.1). Catalysed by carboxylesterase 1: 121366612.
SN-38 => SN38 glucuronide. SN-38 + UDP-glucuronate <=> SN38 glucuronide + UDP (R08259, EC 2.4.1.17). Catalysed by glucuronosyltransferase: 121367023, 121370493, 121372035, 121382859, 121383465, 121383820, 121388833, 121388941, 121389283, 121389284, 121389285, 121390395.
SN38 glucuronide => SN-38. SN38 glucuronide + H2O <=> SN-38 + D-Glucuronate (R08260, EC 3.2.1.31). Catalysed by beta-glucuronidase: 121367829, 121392447.
NPC => SN-38. NPC + H2O <=> SN-38 + 4-Amino-1-piperidinecarboxylic acid (R08258, EC 3.1.1.1). Catalysed by carboxylesterase 1: 121366612.
